Polypeptide chain elongation in Actinokineospora alba

Class: Protein biosynthesis. Proteins placed by automatic annotation (unreviewed entries).

Other members. Genes: efp (SAMN05192558_11042, A0A1H0TKG0)
